Hepatitis B - Meriones unguiculatus (Mongolian gerbil)
KEGG pathway mun05161
Organism: Meriones unguiculatus (Mongolian gerbil) (Eukaryotes > Animals > Mammals > Rodents)
The steps and any description are KEGG's general ones. This genome's genes are matched to them by orthology.
Class: Human Diseases > Infectious disease: viral

Hepatitis B virus (HBV) is an enveloped virus and contains a partially double-stranded relaxed circular DNA (RC-DNA) genome. After entry into hepatocytes, HBV RC-DNA is transported to the nucleus and converted into a covalently closed circular molecule cccDNA. The cccDNA is the template for transcription of all viral RNAs including the pregenomic RNA (pgRNA), encoding for 7 viral proteins: large, middle, and small envelope proteins (LHBs, MHBs, and SHBs) that form the surface antigen (HBsAg), the core antigen (HBcAg), the e antigen (HBeAg), the HBV polymerase, and the regulatory protein X (HBx). The pgRNA interacts with the viral polymerase protein to initiate the encapsidation into the core particles. Through endoplasmic reticulum, the core particles finish assembling with the envelope proteins and are released. HBV infection leads to a wide spectrum of liver diseases raging from chronic hepatitis, cirrhosis to hepatocellular carcinoma. The mechanism of liver injury is still not clear. However, HBV proteins target host proteins, involved in a variety of functions, thus regulating transcription, cellular signaling cascades, proliferation, differentiation, and apoptosis.

Interactions and regulation (reference wiring, genes placed by orthology):
- Tgfb1/Tgfb2/Tgfb3 activates the complex of Tgfbr1 + Tgfbr2.
- Tgfbr1 activates Smad3 by phosphorylation.
- Smad3 changes state to Smad3.
- Smad3 induces expression of Cdkn1a.
- Mapk8/Mapk9/Mapk10 activates Smad3 by phosphorylation.
- Smad3 induces expression of Myc.
- Egr2/Egr3 induces expression of Faslg.
- Egr2/Egr3 binds Crebbp/Ep300.
- Nfkb1 inhibits Nfkb1/Rela.
- Nfkb1/Rela induces expression of Mmp9 and Bcl2.
- Nfkb1/Rela dissociates from Nfkbia.
- Faslg activates Fas.
- Fas activates Fadd.
- Fadd activates Casp8.
- Casp8 activates Bid and Casp3.
- Pik3cb group (Pik3cb, Pik3ca, Pik3cd, Pik3r2, Pik3r1, Pik3r3) indirectly activates Akt2/Akt1/Akt3 by phosphorylation.
- Akt2/Akt1/Akt3 activates Chuk group (Chuk, Ikbkb, Ikbkg, 110544653 [IKBKA]) by phosphorylation.
- Akt2/Akt1/Akt3 inhibits Bad by phosphorylation.
- Chuk group activates Nfkbia.
- 110552937 [CASP12] activates Casp3.
- Tp53 induces expression of Bax, Fas and Cdkn1a.
- Cdkn1a inhibits the complex of Ccne1/Ccne2 + Cdk2 and the complex of Cdk2 + Ccna1/Ccna2.
- The complex of Ccne1/Ccne2 + Cdk2 activates Rb1.
- Rb1 dissociates from E2f1/E2f2/E2f3.
- Bcl2 inhibits Bax.
- Apaf1 activates Casp9.
- Apaf1 binds 110545164 [CYC] group (110545164 [CYC], 110549868 [CYC], 110552819 [CYC], 110555979 [CYC], 110559601 [CYC], 110563439 [CYC]).
- Casp9 activates Casp3.
- Birc5 inhibits Casp9 and Casp3.
- Atp6ap1 binds Prkca/Prkcb/Prkcg.
- Ccne1/Ccne2 dissociates from Rb1.
- Jak1 group (Jak1, Jak2, Jak3, Tyk2) activates Stat1 group (Stat1, Stat2, Stat4, Stat6, 110550874 [STAT5A], 110550889 [STAT5B]) and Stat3 by phosphorylation.
- Mapk8/Mapk9/Mapk10 activates Jun and Smad4.
- Nfatc1 group (Nfatc1, Nfatc2, Nfatc3, Nfatc4) induces expression of Tnf.
- Calcium cation activates Ptk2b.
- Ptk2b activates Src.
- Src activates Grb2.
- Grb2 activates Sos1/Sos2.
- Sos1/Sos2 activates Hras group (Hras, Kras, Nras, 110544642 [NRAS]).
- Hras group activates Araf/Braf/Raf1 and Map3k1.
- Araf/Braf/Raf1 activates Map2k1/Map2k2 by phosphorylation.
- Map2k1/Map2k2 activates Mapk3/Mapk1 by phosphorylation.
- Mapk3/Mapk1 indirectly activates Creb1 group (Creb1, Creb3l2, Creb3l1, Creb3l4, Creb3l3, Creb3, Atf2, Atf4, Creb5, Atf6b) by phosphorylation.
- Prkca/Prkcb/Prkcg activates Araf/Braf/Raf1.
- Nfkbia dissociates from Nfkb1/Rela.
- The complex of Creb1 group + Atf2 induces expression of Pcna.
- Jun/Fos induces expression of Mmp9.
- Tlr2 activates the complex of Myd88 + Tirap.
- The complex of Myd88 + Tirap activates the complex of Irak1 + Irak4.
- The complex of Irak1 + Irak4 activates Tirap.
- Nfkb1/Rela induces expression of Tnf and Il6.
- Irak4 activates Tlr4 and Traf6.
- Tlr4 activates Ticam2.
- Ticam2 activates Ticam1.
- Ticam1 activates Traf3.
- Traf3 activates Tbk1.
- Traf6 activates Tab1.
- Tlr3 activates Ticam1.
- Map3k7 activates Chuk group, Map2k1/Map2k2, Map2k3/Map2k6 and Map2k4/Map2k7 by phosphorylation.
- Chuk group phosphorylates Nfkbia.
- Map2k3/Map2k6 activates Mapk14 group (Mapk14, Mapk13, Mapk12, Mapk11) by phosphorylation.
- Mapk14 group activates Mapk8 group (Mapk8, Mapk9, Mapk10, Jun).
- Map2k1/Map2k2 activates Mapk14 group and Mapk8/Mapk9/Mapk10 by phosphorylation.
- Mapk8/Mapk9/Mapk10 activates Src.
- Mapk8/Mapk9/Mapk10 activates Mapk8 group by phosphorylation.
- 110543198 [IFNA] group (110543198 [IFNA], 110543200 [IFNA], 110544130 [IFNA], 110544619 [IFNA], 110544870 [IFNA], 132646742 [IFNA], 132646744 [IFNA], 132646745 [IFNA], 132646746 [IFNA], 132646775 [IFNA]) activates Ifnar1.
- Ifnar1 indirectly activates the complex of Stat1 + Stat2 by phosphorylation.
- The complex of Stat1 + Stat2 induces expression of Myd88.
- Ifih1 activates Mavs.
- Mavs activates Traf3.
- The complex of Tbk1 + Ikbke activates Irf3/Irf7 by phosphorylation.
- Irf3/Irf7 induces expression of 110543198 [IFNA] group and Ifnb1.

Genes:
- Pik3cb (110548394): phosphatidylinositol 4,5-bisphosphate 3-kinase catalytic subunit beta isoform isoform X1 [K00922; EC 2.7.1.153]
- Pik3ca (110556252): phosphatidylinositol 4,5-bisphosphate 3-kinase catalytic subunit alpha isoform [K00922; EC 2.7.1.153]
- Pik3cd (110565112): phosphatidylinositol 4,5-bisphosphate 3-kinase catalytic subunit delta isoform isoform X1 [K00922; EC 2.7.1.153]
- Mmp9 (110549307): matrix metalloproteinase-9 isoform X1 [K01403; EC 3.4.24.35]
- Apaf1 (110541243): apoptotic protease-activating factor 1 isoform X1 [K02084]
- Bad (110551603): bcl2-associated agonist of cell death isoform X1 [K02158]
- Bax (110560658): apoptosis regulator BAX isoform X1 [K02159]
- Bcl2 (110557800): apoptosis regulator Bcl-2 [K02161]
- Casp3 (132653623): caspase-3 isoform X1 [K02187; EC 3.4.22.56]
- Cdk2 (110559398): cyclin-dependent kinase 2 isoform X1 [K02206; EC 2.7.11.22]
- Fadd (110546885): FAS-associated death domain protein [K02373]
- Nfkb1 (110558602): nuclear factor NF-kappa-B p105 subunit isoform X2 [K02580]
- Pik3r2 (110549145): phosphatidylinositol 3-kinase regulatory subunit beta [K02649]
- Pik3r1 (110553683): phosphatidylinositol 3-kinase regulatory subunit alpha isoform X1 [K02649]
- Pik3r3 (110563512): phosphatidylinositol 3-kinase regulatory subunit gamma isoform X1 [K02649]
- Prkca (110555335): protein kinase C alpha type [K02677; EC 2.7.11.13]
- Hras (110553931): GTPase HRas isoform X1 [K02833]
- Sos1 (110547073): son of sevenless homolog 1 isoform X1 [K03099]
- Sos2 (110556913): son of sevenless homolog 2 isoform X1 [K03099]
- Tnf (110560136): LOW QUALITY PROTEIN: tumor necrosis factor [K03156]
- Traf3 (110553240): TNF receptor-associated factor 3 isoform X1 [K03174]
- Traf6 (110557497): TNF receptor-associated factor 6 [K03175; EC 2.3.2.27]
- Atp6ap1 (110562533): V-type H+-transporting ATPase S1 subunit [K03662]
- Grb2 (110547825): growth factor receptor-bound protein 2 [K04364]
- Braf (110545779): serine/threonine-protein kinase B-raf isoform X8 [K04365; EC 2.7.11.1]
- Raf1 (110550814): RAF proto-oncogene serine/threonine-protein kinase isoform X2 [K04366; EC 2.7.11.1]
- Map2k1 (110559000): dual specificity mitogen-activated protein kinase kinase 1 [K04368; EC 2.7.12.2]
- Map2k2 (110555605): dual specificity mitogen-activated protein kinase kinase 2 isoform X1 [K04369; EC 2.7.12.2]
- Mapk3 (110547978): mitogen-activated protein kinase 3 [K04371; EC 2.7.11.24]
- Mapk1 (110553796): mitogen-activated protein kinase 1 isoform X2 [K04371; EC 2.7.11.24]
- Atf4 (110564629): cyclic AMP-dependent transcription factor ATF-4 [K04374]
- Elk1 (110543001): ETS domain-containing protein Elk-1 [K04375]
- Myc (110560064): myc proto-oncogene protein [K04377]
- Fos (110546962): protein c-Fos [K04379]
- Tgfbr2 (110547249): TGF-beta receptor type-2 isoform X1 [K04388; EC 2.7.11.30]
- Faslg (110556827): tumor necrosis factor ligand superfamily member 6 [K04389]
- Fas (110561521): tumor necrosis factor receptor superfamily member 6 isoform X1 [K04390]
- Casp8 (110557662): caspase-8 isoform X1 [K04398; EC 3.4.22.61]
- Casp9 (110545060): caspase-9 isoform X1 [K04399; EC 3.4.22.62]
- Tab1 (110557813): TGF-beta-activated kinase 1 and MAP3K7-binding protein 1 [K04403]
- Tab2 (110540621): TGF-beta-activated kinase 1 and MAP3K7-binding protein 2 isoform X1 [K04404]
- Map3k1 (110546648): mitogen-activated protein kinase kinase kinase 1 isoform X3 [K04416; EC 2.7.11.25]
- Map3k7 (110565808): mitogen-activated protein kinase kinase kinase 7 isoform X1 [K04427; EC 2.7.11.25]
- Map2k4 (110552225): dual specificity mitogen-activated protein kinase kinase 4 isoform X1 [K04430; EC 2.7.12.2]
- Map2k7 (132650544): LOW QUALITY PROTEIN: dual specificity mitogen-activated protein kinase kinase 7 [K04431; EC 2.7.12.2]
- Map2k3 (110561677): dual specificity mitogen-activated protein kinase kinase 3 isoform X2 [K04432; EC 2.7.12.2]
- Map2k6 (110563015): dual specificity mitogen-activated protein kinase kinase 6 isoform X1 [K04433; EC 2.7.12.2]
- Mapk8 (110552285): mitogen-activated protein kinase 8 isoform X1 [K04440; EC 2.7.11.24]
- Mapk9 (110557386): mitogen-activated protein kinase 9 isoform X1 [K04440; EC 2.7.11.24]
- Mapk10 (110562875): mitogen-activated protein kinase 10 isoform X1 [K04440; EC 2.7.11.24]
- Mapk14 (110546562): mitogen-activated protein kinase 14 isoform X1 [K04441; EC 2.7.11.24]
- Mapk13 (110546585): mitogen-activated protein kinase 13 [K04441; EC 2.7.11.24]
- Mapk12 (110549673): mitogen-activated protein kinase 12 [K04441; EC 2.7.11.24]
- Mapk11 (110549680): mitogen-activated protein kinase 11 isoform X1 [K04441; EC 2.7.11.24]
- Nfatc1 (110550273): nuclear factor of activated T-cells, cytoplasmic 1 isoform X1 [K04446]
- Jak2 (110547004): tyrosine-protein kinase JAK2 [K04447; EC 2.7.10.2]
- Jun (110559727): transcription factor Jun [K04448]
- Atf2 (110556579): cyclic AMP-dependent transcription factor ATF-2 isoform X1 [K04450]
- Tp53 (110555127): cellular tumor antigen p53 isoform X1 [K04451]
- Akt2 (110556719): RAC-beta serine/threonine-protein kinase isoform X1 [K04456; EC 2.7.11.1]
- Akt1 (110558966): RAC-alpha serine/threonine-protein kinase [K04456; EC 2.7.11.1]
- Akt3 (110564898): RAC-gamma serine/threonine-protein kinase isoform X1 [K04456; EC 2.7.11.1]
- 110544653: LOW QUALITY PROTEIN: inhibitor of nuclear factor kappa-B kinase subunit alpha-like [K04467; EC 2.7.11.10]
- Chuk (110552966): inhibitor of nuclear factor kappa-B kinase subunit alpha isoform X1 [K04467; EC 2.7.11.10]
- Crebbp (110545943): CREB-binding protein isoform X1 [K04498; EC 2.3.1.48]
- Ep300 (110554089): histone acetyltransferase p300 [K04498; EC 2.3.1.48]
- Smad4 (110550715): mothers against decapentaplegic homolog 4 isoform X1 [K04501]
- Tgfbr1 (110551136): TGF-beta receptor type-1 isoform X1 [K04674; EC 2.7.11.30]
- Stat3 (110550916): signal transducer and activator of transcription 3 isoform X1 [K04692]
- Bid (110546065): BH3-interacting domain death agonist isoform X2 [K04726]
- Myd88 (110555059): myeloid differentiation primary response protein MyD88 isoform X1 [K04729]
- Irak1 (110566945): interleukin-1 receptor-associated kinase 1 isoform X1 [K04730; EC 2.7.11.1]
- Irak4 (110563636): interleukin-1 receptor-associated kinase 4 isoform X1 [K04733; EC 2.7.11.1]
- Nfkbia (110562401): NF-kappa-B inhibitor alpha [K04734]
- Rela (110549347): transcription factor p65 isoform X1 [K04735]
- 110552937: caspase-12-like isoform X1 [K04741; EC 3.4.22.-]
- Pcna (110557028): proliferating cell nuclear antigen [K04802]
- Ifnar1 (110541917): interferon alpha/beta receptor 1 isoform X1 [K05130]
- Tlr3 (110558004): toll-like receptor 3 [K05401]
- Tirap (110555283): toll/interleukin-1 receptor domain-containing adapter protein [K05403]
- Il6 (110539463): interleukin-6 [K05405]
- Ticam2 (110557909): TIR domain-containing adapter molecule 2 [K05409]
- Tbk1 (110549049): serine/threonine-protein kinase TBK1 [K05410; EC 2.7.11.10]
- Irf3 (110546826): interferon regulatory factor 3 isoform X1 [K05411]
- 110543198: interferon alpha [K05414]
- 110543200: interferon alpha [K05414]
- 110544130: interferon alpha [K05414]
- 110544619: interferon alpha [K05414]
- 110544870: interferon alpha-2-like [K05414]
- 132646742: interferon alpha [K05414]
- 132646744: interferon alpha [K05414]
- 132646745: interferon alpha [K05414]
- 132646746: interferon alpha [K05414]
- 132646775: interferon alpha [K05414]
- Ifnb1 (110541303): interferon beta [K05415]
- Src (110566227): proto-oncogene tyrosine-protein kinase Src isoform X2 [K05704; EC 2.7.10.2]
- Ticam1 (110546236): TIR domain-containing adapter molecule 1 [K05842]
- Creb1 (110551437): cyclic AMP-responsive element-binding protein 1 isoform X1 [K05870]
- Ptk2b (110559230): protein-tyrosine kinase 2-beta isoform X1 [K05871; EC 2.7.10.2]
- Hspg2 (110545004): basement membrane-specific heparan sulfate proteoglycan core protein [K06255]
- Rb1 (110553592): retinoblastoma-associated protein [K06618]
- E2f3 (110561800): transcription factor E2F3 isoform X3 [K06620]
- Cdkn1a (110546586): cyclin-dependent kinase inhibitor 1 isoform X2 [K06625]
- Ccne1 (110545702): G1/S-specific cyclin-E1 [K06626]
- Ccne2 (110561277): G1/S-specific cyclin-E2 isoform X1 [K06626]
- Ccna1 (110554919): cyclin-A1 [K06627]
- Ccna2 (110559633): cyclin-A2 isoform X1 [K06627]
- Ikbkb (110556613): inhibitor of nuclear factor kappa-B kinase subunit beta isoform X1 [K07209; EC 2.7.11.10]
- Ikbkg (110562528): NF-kappa-B essential modulator isoform X3 [K07210]
- Ikbke (110550327): LOW QUALITY PROTEIN: inhibitor of nuclear factor kappa-B kinase subunit epsilon [K07211; EC 2.7.11.10]
- Kras (110558913): GTPase KRas isoform X1 [K07827]
- 110544642: GTPase NRas [K07828]
- Nras (110544765): GTPase NRas [K07828]
- Birc5 (110550569): baculoviral IAP repeat-containing protein 5 [K08731]
- 110545164: cytochrome c [K08738]
- 110549868: cytochrome c [K08738]
- 110552819: cytochrome c [K08738]
- 110555979: cytochrome c [K08738]
- 110559601: cytochrome c [K08738]
- 110563439: cytochrome c [K08738]
- Araf (110541705): serine/threonine-protein kinase A-Raf isoform X1 [K08845; EC 2.7.11.1]
- Creb5 (110554970): cyclic AMP-responsive element-binding protein 5 isoform X2 [K09047]
- Creb3l2 (110549233): cyclic AMP-responsive element-binding protein 3-like protein 2 isoform X1 [K09048]
- Creb3l1 (110549859): cyclic AMP-responsive element-binding protein 3-like protein 1 isoform X1 [K09048]
- Creb3l4 (110554250): cyclic AMP-responsive element-binding protein 3-like protein 4 isoform X1 [K09048]
- Creb3l3 (110555614): cyclic AMP-responsive element-binding protein 3-like protein 3 isoform X1 [K09048]
- Creb3 (110561882): cyclic AMP-responsive element-binding protein 3 isoform X1 [K09048]
- Atf6b (110565383): cyclic AMP-dependent transcription factor ATF-6 beta isoform X1 [K09049]
- E2f2 (110545385): transcription factor E2F2 [K09389]
- Irf7 (110553918): interferon regulatory factor 7 isoform X1 [K09447]
- Ddb2 (110550733): DNA damage-binding protein 2 [K10140]
- Tlr2 (110541773): toll-like receptor 2 [K10159]
- Tlr4 (110565332): toll-like receptor 4 [K10160]
- Ddb1 (110548072): DNA damage-binding protein 1 isoform X2 [K10610]
- Jak1 (110555551): tyrosine-protein kinase JAK1 [K11217; EC 2.7.10.2]
- Jak3 (110549202): tyrosine-protein kinase JAK3 [K11218; EC 2.7.10.2]
- Tyk2 (110555765): non-receptor tyrosine-protein kinase TYK2 isoform X1 [K11219; EC 2.7.10.2]
- Stat1 (110552020): signal transducer and activator of transcription 1-alpha/beta isoform X1 [K11220]
- Stat2 (110559388): signal transducer and activator of transcription 2 isoform X1 [K11221]
- Stat4 (110552026): signal transducer and activator of transcription 4 [K11222]
- 110550874: signal transducer and activator of transcription 5A [K11223]
- 110550889: signal transducer and activator of transcription 5B [K11224]
- Stat6 (110561573): signal transducer and activator of transcription 6 isoform X2 [K11225]
- Ddx3x (110540696): ATP-dependent RNA helicase DDX3X isoform X1 [K11594; EC 5.6.2.7]
- 110549243: putative ATP-dependent RNA helicase Pl10 [K11594; EC 5.6.2.7]
- Egr2 (110547601): E3 SUMO-protein ligase EGR2 isoform X1 [K12496]
- Egr3 (110551685): early growth response protein 3 [K12497]
- Ifih1 (110548643): interferon-induced helicase C domain-containing protein 1 isoform X1 [K12647; EC 5.6.2.6]
- Mavs (110559626): mitochondrial antiviral-signaling protein [K12648]
- Tgfb1 (110561197): transforming growth factor beta-1 proprotein [K13375]
- Tgfb2 (110549244): transforming growth factor beta-2 proprotein isoform X2 [K13376]
- Tgfb3 (110558214): transforming growth factor beta-3 proprotein [K13377]
- Slc10a1 (110546593): hepatic sodium\/bile acid cotransporter isoform X1 [K14341]
- Vdac3 (110556618): voltage-dependent anion-selective channel protein 3 [K15041]
- Ywhab (110548219): 14-3-3 protein beta/alpha [K16197]
- Ywhaz (110561220): 14-3-3 protein zeta/delta [K16197]
- Ywhaq (110564212): 14-3-3 protein theta [K16197]
- Nfatc2 (110547352): nuclear factor of activated T-cells, cytoplasmic 2 isoform X1 [K17332]
- Nfatc3 (110545902): nuclear factor of activated T-cells, cytoplasmic 3 isoform X1 [K17333]
- Nfatc4 (110543951): nuclear factor of activated T-cells, cytoplasmic 4 isoform X1 [K17334]
- E2f1 (110554547): transcription factor E2F1 isoform X1 [K17454]
- Prkcb (110559612): protein kinase C beta type isoform X1 [K19662; EC 2.7.11.13]
- Prkcg (110556016): protein kinase C gamma type [K19663; EC 2.7.11.13]
- Smad3 (110557887): mothers against decapentaplegic homolog 3 [K23605]
